# Salmonella enterica subsp. enterica serovar Cerro str. CFSAN001588

Carbohydrate-active enzymes of this genome, by CAZy family (locus or protein name [GenBank protein]).
Taxonomy ID: 1410916
Lineage: cellular organisms; Bacteria; Pseudomonadati; Pseudomonadota; Gammaproteobacteria; Enterobacterales; Enterobacteriaceae; Salmonella; Salmonella enterica; Salmonella enterica subsp. enterica; Salmonella enterica subsp. enterica serovar Cerro
Glycoside Hydrolases (GH) in 49 proteins; GlycosylTransferases (GT) in 42 proteins; Carbohydrate Esterases (CE) in 3 proteins; Carbohydrate-Binding Modules (CBM) in 12 proteins

GH1 (2): CFSAN001588_000335 [ALI11269.1]; CFSAN001588_003755 [ALI11906.1]
GH3 (2): CFSAN001588_008830 [ALI12852.1]; CFSAN001588_007540 [ALI12619.1]
GH4 (2): CFSAN001588_020280 [ALI14964.1]; CFSAN001588_009450 [ALI12964.1]
GH8 (1): CFSAN001588_001040 [ALI15349.1]
GH13 (4): CFSAN001588_013015 [ALI13621.1]; CFSAN001588_000825 (MalS) [ALI11362.1]; CFSAN001588_010690 [ALI13190.1]; CFSAN001588_019545 [ALI14830.1]
GH18+CBM5 (1): CFSAN001588_018775 [ALI14691.1]
GH19+CBM73 (1): CFSAN001588_017685 [ALI14484.1]
GH23 (6): CFSAN001588_004690 [ALI12086.1]; CFSAN001588_011900 (EmtA) [ALI13418.1]; CFSAN001588_005620 [ALI12257.1]; CFSAN001588_018955 [ALI14726.1]; CFSAN001588_012295 [ALI13491.1]; CFSAN001588_003490 (MltC) [ALI11855.1]
GH23+CBM50+CBM50 (1): CFSAN001588_017550 (MltD) [ALI14463.1]
GH24 (4): CFSAN001588_013225 [ALI13662.1]; CFSAN001588_012390 [ALI13510.1]; CFSAN001588_015965 [ALI14170.1]; CFSAN001588_001100 (fragment) [ALI11413.1]
GH31 (3): CFSAN001588_018665 [ALI14671.1]; CFSAN001588_000455 [ALI11291.1]; CFSAN001588_021505 [ALI15190.1]
GH33 (1): CFSAN001588_009130 [ALI12903.1]
GH37 (2): CFSAN001588_001110 (TreF) [ALI11415.1]; CFSAN001588_011885 (TreA) [ALI13415.1]
GH43 (1): CFSAN001588_018120 [ALI14566.1]
GH73 (2): CFSAN001588_000835 [ALI15347.1]; CFSAN001588_008700 (FlgJ) [ALI12828.1]
GH77 (1): CFSAN001588_001480 (MalQ) [ALI11484.1]
GH102 (1): CFSAN001588_004065 (MltA) [ALI11964.1]
GH103 (1): CFSAN001588_004925 [ALI12132.1]
GH105 (1): CFSAN001588_012765 [ALI13575.1]
GH108 (1): CFSAN001588_018785 [ALI14693.1]
GH127 (1): CFSAN001588_000800 [ALI11358.1]
GH186 (2): CFSAN001588_008540 (MdoG) [ALI12798.1]; CFSAN001588_011010 (MdoD) [ALI13250.1]
GHnc (3): CFSAN001588_000200 [ALI11243.1]; CFSAN001588_022460 [ALI15516.1]; CFSAN001588_008780 [ALI12844.1]
GT1 (1): CFSAN001588_005230 [ALI12187.1]
GT2 (7): CFSAN001588_007800 [ALI12669.1]; CFSAN001588_001030 (BcsA) [ALI11400.1]; CFSAN001588_007820 [ALI12673.1]; CFSAN001588_015845 [ALI14146.1]; CFSAN001588_000660 [ALI11330.1]; CFSAN001588_006975 [ALI12514.1]; CFSAN001588_008545 [ALI12799.1]
GT4 (8): CFSAN001588_007895 [ALI12688.1]; CFSAN001588_000600 [ALI15346.1]; CFSAN001588_007810 [ALI12671.1]; CFSAN001588_000625 [ALI11323.1]; CFSAN001588_007900 [ALI12689.1]; CFSAN001588_000585 [ALI11316.1]; CFSAN001588_007875 [ALI12684.1]; CFSAN001588_007845 [ALI12678.1]
GT5 (1): CFSAN001588_001440 (GlgA) [ALI11477.1]
GT8 (2): CFSAN001588_000605 [ALI11319.1]; CFSAN001588_000610 [ALI11320.1]
GT9 (3): CFSAN001588_000635 [ALI11325.1]; CFSAN001588_000580 [ALI11315.1]; CFSAN001588_000640 [ALI11326.1]
GT19 (1): CFSAN001588_017705 (LpxB) [ALI14487.1]
GT20 (1): CFSAN001588_012850 [ALI13592.1]
GT26 (1): CFSAN001588_021940 [ALI15265.1]
GT28 (1): CFSAN001588_018225 (MurG) [ALI14586.1]
GT30 (1): CFSAN001588_000575 [ALI11314.1]
GT35 (2): CFSAN001588_001475 [ALI11483.1]; CFSAN001588_001445 [ALI11478.1]
GT51 (4): CFSAN001588_017900 (MrcB) [ALI14526.1]; CFSAN001588_001580 (MrcA) [ALI11503.1]; CFSAN001588_005800 [ALI12291.1]; CFSAN001588_002425 (MtgA) [ALI11661.1]
GT52 (1): CFSAN001588_000595 [ALI11318.1]
GT56 (1): CFSAN001588_021950 [ALI15267.1]
GT73 (1): CFSAN001588_000620 [ALI11322.1]
GT83 (1): CFSAN001588_006960 (ArnT) [ALI12511.1]
GT119 (2): CFSAN001588_018230 [ALI14587.1]; CFSAN001588_015450 [ALI14067.1]
GT120 (1): CFSAN001588_021945 [ALI15266.1]
GT121 (1): CFSAN001588_000630 [ALI11324.1]
GTnc (1): CFSAN001588_020900 [ALI15079.1]
CE8 (1): CFSAN001588_014765 [ALI13951.1]
CE9 (1): CFSAN001588_015230 (NagA) [ALI14033.1]
CE11 (1): CFSAN001588_018195 (LpxC) [ALI14580.1]
CBM34+GH13 (1): CFSAN001588_016775 [ALI14321.1]
CBM48+GH13 (4): CFSAN001588_010695 [ALI13191.1]; CFSAN001588_001425 [ALI11474.1]; CFSAN001588_010685 [ALI13189.1]; CFSAN001588_001430 [ALI11475.1]
CBM50 (4): CFSAN001588_003825 [ALI15373.1]; CFSAN001588_012625 [ALI13550.1]; CFSAN001588_005115 [ALI12164.1]; CFSAN001588_004435 (NlpD) [ALI12037.1]